# Acarbose and validamycin biosynthesis - Aquitalea magnusonii
KEGG pathway amah00525
Organism: Aquitalea magnusonii (Prokaryotes > Bacteria > Betaproteobacteria > Aquitalea)
The steps and any description are KEGG's general ones. This genome's genes are matched to them by orthology.
Class: Metabolism > Biosynthesis of other secondary metabolites

Reactions:
D-Glucose 1-phosphate => dTDP-glucose. dTTP + D-Glucose 1-phosphate <=> Diphosphate + dTDP-glucose (R02328, EC 2.7.7.24). Catalysed by glucose-1-phosphate thymidylyltransferase: DLM_3374.
dTDP-glucose => dTDP-4-oxo-6-deoxy-D-glucose. dTDP-glucose <=> dTDP-4-oxo-6-deoxy-D-glucose + H2O (R06513, EC 4.2.1.46). Catalysed by dTDP-glucose 4,6-dehydratase: DLM_3372.

Compounds on the reference map, across all species:
D-Glucose 1-phosphate; dTDP-glucose; dTDP-4-amino-4,6-dideoxy-D-glucose; Acarbose; dTDP-4-oxo-6-deoxy-D-glucose; Validamycin A; 2-epi-5-epi-Valiolone; 2-epi-5-epi-Valiolone 7-phosphate; 5-epi-Valiolone 7-phosphate; 5-epi-Valiolone; 2-Keto-5-epi-valiolone; Valienone; Valienone 7-phosphate; Salbostatin; Cetoniacytone A; Validoxylamine A; alpha-D-Sedoheptulopyranose 7-phosphate; Acarbose 7IV-phosphate; 5-epi-Valiolol 7-phosphate; 1-epi-Valienol 7-phosphate; 1,7-Diphospho-1-epi-valienol; NDP-1-epi-valienol 7-phosphate; dTDP-acarviose-7-phosphate; 1-epi-Valienol 1-phosphate; NDP-1-epi-valienol; Salbostatin 6'-phosphate; Validamine 7-phosphate; Validone 7-phosphate; Validoxylamine A 7'-phosphate; 2-Amino-5-epi-valiolone; 2-Aminovalienone; Cetoniacytone B; Validamycin B; Valienol 1-phosphate; GDP-valienol; Valienol 7-phosphate

Related pathways:
Pentose phosphate pathway; Amino sugar and nucleotide sugar metabolism
